Organism: Heliomicrobium undosum. Proteins placed by automatic annotation (unreviewed entries).

Sub-pathway: L-glutamate 5-semialdehyde from L-glutamate
Step 1 of 2: glutamate 5-kinase (EC 2.7.2.11). Genes: proB (GTO91_10425, A0A845L0S8)
  L-glutamate + ATP = L-glutamyl 5-phosphate + ADP [RHEA:14877]
Step 2 of 2: glutamate-5-semialdehyde dehydrogenase (EC 1.2.1.41). Genes: proA (GTO91_10420, A0A845LB22)
  L-glutamate 5-semialdehyde + phosphate + NADP(+) = L-glutamyl 5-phosphate + NADPH + H(+) [RHEA:19541]

Sub-pathway: L-proline from L-glutamate 5-semialdehyde
Step 1 of 1: pyrroline-5-carboxylate reductase (EC 1.5.1.2). Genes: proC (GTO91_04660, A0A845L7U9)
  L-proline + NADP(+) = (S)-1-pyrroline-5-carboxylate + NADPH + 2 H(+) [RHEA:14109]
  L-proline + NAD(+) = (S)-1-pyrroline-5-carboxylate + NADH + 2 H(+) [RHEA:14105]

Pathway: L-proline biosynthesis (amino-acid biosynthesis) in Heliomicrobium undosum.
